# Sulfur relay system - Pseudomonas kribbensis
KEGG pathway pke04122
Organism: Pseudomonas kribbensis (Prokaryotes > Bacteria > other Gammaproteobacteria > Pseudomonas)
Derived from the reference map by orthology, which does not show that the pathway is active here.
Only part of this genome's gene assignments is listed here.
Class: Genetic Information Processing > Folding, sorting and degradation

Ubiquitin and ubiquitin-like proteins (Ubls) are signalling messengers that control many cellular functions, such as cell proliferation, apoptosis, and DNA repair. It is suggested that Ub-protein modification evolved from prokaryotic sulfurtransfer systems. Molybdenum cofactor (Moco) and thiamin are sulfur-containing cofactors whose biosynthesis includes a key sulfur transfer step that uses unique sulfur carrier proteins, MoaD and ThiS. Ubiquitin, MoaD, and ThiS are all structurally related proteins whose C-termini are activated through adenylation by homologous E1-like enzymes. s2T biosynthesis may share similar chemistry with Moco and thiamin synthesis. In Saccharomyces cerevisiae, Urm1 and Uba4 function as part of a ubl protein conjugation system, though they have sequence homology to bacterial sulfur-transfer enzymes and the ability to function in sulfur transfer.

Interactions and regulation (reference wiring, genes placed by orthology)
  DLD99_19630 [iscS]/DLD99_23415 [iscS] activates DLD99_02855 [TST]/DLD99_27210 [TST].
  moaD binds DLD99_24095 [moeB].
  moaD activates DLD99_05190 [MOCS2B]/DLD99_11365 [MOCS2B].
  DLD99_19630 [iscS]/DLD99_23415 [iscS] activates DLD99_24095 [moeB].
  dsrH activates DLD99_17860 [tusC].
  DLD99_19630 [iscS]/DLD99_23415 [iscS] activates DLD99_02030 [thiI].

Genes
  DLD99_17965: tRNA 2-thiouridine(34) synthase MnmA [K00566; EC 2.8.1.13]
  DLD99_02855: thiosulfate sulfurtransferase [K01011; EC 2.8.1.1, 2.8.1.2]
  DLD99_27210: sulfurtransferase [K01011; EC 2.8.1.1, 2.8.1.2]
  DLD99_02030: tRNA 4-thiouridine(8) synthase ThiI [K03151; EC 2.8.1.4]
  DLD99_05190: molybdopterin synthase catalytic subunit MoaE [K03635; EC 2.8.1.12]
  DLD99_11365: molybdopterin synthase catalytic subunit MoaE [K03635; EC 2.8.1.12]
  moaD (DLD99_05185): sulfur-carrier protein [K03636]
  moaD (DLD99_11370): sulfur-carrier protein [K03636]
  moaC (DLD99_05180): cyclic pyranopterin monophosphate synthase MoaC [K03637; EC 4.6.1.17]
  moaC (DLD99_11375): cyclic pyranopterin monophosphate synthase MoaC [K03637; EC 4.6.1.17]
  moaB (DLD99_11390): molybdenum cofactor biosynthesis protein B [K03638; EC 2.7.7.75]
  moaB (DLD99_19900): molybdenum cofactor biosynthesis protein B [K03638; EC 2.7.7.75]
  moaA (DLD99_17095): GTP 3',8-cyclase MoaA [K03639; EC 4.1.99.22]
  DLD99_20760: radical SAM protein [K03639; EC 4.1.99.22]
  DLD99_19630: IscS subfamily cysteine desulfurase [K04487; EC 2.8.1.7]
  DLD99_23415: IscS subfamily cysteine desulfurase [K04487; EC 2.8.1.7]
  DLD99_17860: sulfurtransferase complex subunit TusC [K07236]
  dsrH (DLD99_17865): tRNA 2-thiouridine synthesizing protein B [K07237]
  DLD99_24095: molybdopterin-synthase adenylyltransferase MoeB [K21029; EC 2.7.7.80]
